MapMan bin: Cell division > meiotic recombination > meiotic double strand break initiation
Species: Oryza sativa Japonica Group
Database: MapMan bin assignment (MapMan store resource 541)
Identifier: 13.3.2
Parent bin: Cell division > meiotic recombination
Child terms with annotated genes: Cell division > meiotic recombination > meiotic double strand break initiation > meiotic topoisomerase-VI complex (6); Cell division > meiotic recombination > meiotic double strand break initiation > accessory protein (PRD1/MEI1) (1); Cell division > meiotic recombination > meiotic double strand break initiation > accessory protein (PRD2/MEI4) (1); Cell division > meiotic recombination > meiotic double strand break initiation > accessory protein (PRD3/PAIR1) (1); Cell division > meiotic recombination > meiotic double strand break initiation > accessory protein (DFO) (2)

Cell division > meiotic recombination > meiotic double strand break initiation > meiotic topoisomerase-VI complex (6):
LOC4342019, SPO11-1, LOC4342516, OsSPO11B, LOC9272197, LOC4328294

Cell division > meiotic recombination > meiotic double strand break initiation > accessory protein (PRD1/MEI1) (1):
LOC4335538

Cell division > meiotic recombination > meiotic double strand break initiation > accessory protein (PRD2/MEI4) (1):
LOC_Os08g44180

Cell division > meiotic recombination > meiotic double strand break initiation > accessory protein (PRD3/PAIR1) (1):
LOC4331321

Cell division > meiotic recombination > meiotic double strand break initiation > accessory protein (DFO) (2):
LOC4349559, LOC_Os12g01540
